Organism: Chryseobacterium nematophagum. Proteins placed by automatic annotation (unreviewed entries).

Sub-pathway: 3-deoxy-D-manno-octulosonate from D-ribulose 5-phosphate
Step 2 of 3: 3-deoxy-8-phosphooctulonate synthase (EC 2.5.1.55). Genes: D1632_11560 (A0A3M7L8H8)
  D-arabinose 5-phosphate + phosphoenolpyruvate + H2O = 3-deoxy-alpha-D-manno-2-octulosonate-8-phosphate + phosphate [RHEA:14053]

Pathway: 3-deoxy-D-manno-octulosonate biosynthesis (carbohydrate biosynthesis) in Chryseobacterium nematophagum.
